A KEGG organism pathway
Organism: Francisella salina (Prokaryotes > Bacteria > other Gammaproteobacteria > Francisella)
The steps and any description are KEGG's general ones. This genome's genes are matched to them by orthology.

Reactions
5-Oxopentanoate <=> Glutarate. 5-Oxopentanoate + NAD+ + H2O <=> Glutarate + NADH + H+ (R02401, EC 1.2.1.20). Catalysed by succinate-semialdehyde dehydrogenase / glutarate-semialdehyde dehydrogenase: F7308_0117.
L-2-Aminoadipate 6-semialdehyde <=> L-2-Aminoadipate (R13037). Catalysed by L-aminoadipate-semialdehyde dehydrogenase: F7308_1281.
[Dihydrolipoyllysine-residue succinyltransferase] S-glutaryldihydrolipoyllysine => Glutaryl-CoA. Glutaryl-CoA + Enzyme N6-(dihydrolipoyl)lysine <=> CoA + [Dihydrolipoyllysine-residue succinyltransferase] S-glutaryldihydrolipoyllysine (R02571, EC 2.3.1.61). Catalysed by 2-oxoglutarate dehydrogenase E2 component (dihydrolipoamide succinyltransferase): F7308_0577.
Enzyme N6-(dihydrolipoyl)lysine => Enzyme N6-(lipoyl)lysine. Enzyme N6-(dihydrolipoyl)lysine + NAD+ <=> Enzyme N6-(lipoyl)lysine + NADH + H+ (R07618, EC 1.8.1.4). Catalysed by dihydrolipoyl dehydrogenase: F7308_0785.
L-Lysine => Cadaverine. L-Lysine <=> Cadaverine + CO2 (R00462, EC 4.1.1.18). Catalysed by lysine decarboxylase: F7308_1833.

The pathway described above: Lysine degradation - Francisella salina
KEGG pathway frt00310
Class: Metabolism > Amino acid metabolism
